Aminobenzoate degradation - Priestia megaterium QM B1551
KEGG pathway bmq00627
Organism: Priestia megaterium QM B1551 (Prokaryotes > Bacteria > Bacilli > Priestia)
Derived from the reference map by orthology, which does not show that the pathway is active here.
Class: Metabolism > Xenobiotics biodegradation and metabolism

Reactions
* Benzoyl phosphate => Benzoate. Benzoyl phosphate + H2O <=> Benzoate + Orthophosphate (R01421, EC 3.6.1.7). Catalysed by acylphosphatase: BMQ_2209.
* Phenol => 4-Hydroxybenzoate. 4-Hydroxybenzoate <=> Phenol + CO2 (R01238, EC 4.1.1.61). Catalysed by vanillate/4-hydroxybenzoate decarboxylase subunit C: ubiD (BMQ_2639).
* Benzamide => Benzoate. Benzamide + H2O <=> Benzoate + Ammonia (R05590, EC 3.5.1.4). Catalysed by amidase: gatA (BMQ_1036).
